Thiamine biosynthesis in Limnobaculum parvum HYN0051

Genome GCF_003096015.2 (Gammaproteobacteria); 9 of 11 orthologous groups present.

- ThiC, 4-amino-2-methyl-5-hydroxymethylpyrimidine (HMP) synthase ThiC (COG0422; EC 4.1.99.17): HYN51_RS01170 (WP_108901176.1, 644 aa)
- ThiD, Hydroxymethylpyrimidine/phosphomethylpyrimidine kinase (COG0351; EC 2.7.1.49;EC 2.7.4.7): HYN51_RS03895 (WP_108901641.1, 266 aa)
- ThiS, Sulfur carrier protein ThiS (COG2104): HYN51_RS01155 (WP_108901173.1, 66 aa)
- ThiE, Thiamine monophosphate synthase (COG0352; EC 2.5.1.3): HYN51_RS01165 (WP_108901175.1, 222 aa)
- ThiI, Adenylyl- and sulfurtransferase ThiI (COG0301; EC 2.8.1.4): HYN51_RS04815 (WP_108901793.1, 484 aa)
- ThiG, Thiazole synthase ThiGH, ThiG subunit (COG2022; EC 2.8.1.10): HYN51_RS01150 (WP_108901172.1, 262 aa)
- ThiH, 2-iminoacetate synthase ThiH (COG1060; EC 4.1.99.19): HYN51_RS01145 (WP_108901171.1, 374 aa)
- ThiL, Thiamine monophosphate kinase (COG0611; EC 2.7.4.16): HYN51_RS04790 (WP_108901790.1, 323 aa)
- ThiM, Hydroxyethylthiazole kinase (COG2145; EC 2.7.1.50): HYN51_RS03890 (WP_108901640.1, 271 aa)
Not found in this genome: ThiN (COG1564), ThiR (COG1992)
